dhurrin biosynthesis

Organism: Manihot esculenta
Source: CassavaCyc table of unknown date (computationally predicted pathway/genome database)

Identifier: PWY-861
Pathway class: Cyanogenic Glucoside Biosynthesis
Evidence in the reference record: computational

Summary (from the reference record of this pathway):
Dhurrin is a cyanogenic glucoside produced by seedlings of Sorghum bicolor. It functions as a plant defense compound. [PMID 11312134, 10585420]

Reaction steps:
1. L-tyrosine + dioxygen + a reduced [NADPH-hemoprotein reductase] => N-hydroxy-L-tyrosine + H2O + an oxidized [NADPH-hemoprotein reductase] + H+ (EC 1.14.13.41; TYROSINE-N-MONOOXYGENASE-RXN)
   no enzyme is linked to this step in the database
2. N-hydroxy-L-tyrosine + dioxygen + a reduced [NADPH-hemoprotein reductase] => N,N-dihydroxy-L-tyrosine + an oxidized [NADPH-hemoprotein reductase] + H2O (EC 1.14.13.41; RXN-7748)
   no enzyme is linked to this step in the database
3. H+ + N,N-dihydroxy-L-tyrosine => (E)-4-hydroxyphenylacetaldehyde oxime + CO2 + H2O (EC 1.14.13.41; RXN-7749)
   no enzyme is linked to this step in the database
4. (E)-4-hydroxyphenylacetaldehyde oxime => (Z)-[(4-hydroxyphenyl)acetaldehyde oxime] (RXN-18144)
   enzyme: Manes.02G135700, encoded by Manes.02G135700
   enzyme: Manes.02G135800, encoded by Manes.02G135800
   enzyme: Manes.02G135900, encoded by Manes.02G135900
   enzyme: Manes.04G045800, encoded by Manes.04G045800
   enzyme: Manes.11G116900, encoded by Manes.11G116900
   enzyme: Manes.13G021700, encoded by Manes.13G021700
   enzyme: Manes.13G021800, encoded by Manes.13G021800
5. (Z)-[(4-hydroxyphenyl)acetaldehyde oxime] => 4-hydroxyphenylacetonitrile + H2O (RXN-12240)
   enzyme: (Z)-4-hydroxyphenylacetaldehyde oxime dehydratase, encoded by Manes.02G135700, Manes.02G135800, Manes.02G135900, Manes.04G045800, Manes.11G116900, Manes.13G021700, Manes.13G021800
6. 4-hydroxyphenylacetonitrile + dioxygen + a reduced [NADPH-hemoprotein reductase] => (S)-4-hydroxymandelonitrile + H2O + an oxidized [NADPH-hemoprotein reductase] (EC 1.14.13.42; 1.14.13.42-RXN)
   enzyme: hydroxyphenylacetonitrile 2-monooxygenase, encoded by Manes.02G135700, Manes.02G135800, Manes.02G135900, Manes.04G045800, Manes.11G116900, Manes.13G021700, Manes.13G021800
7. UDP-α-D-glucose + (S)-4-hydroxymandelonitrile => H+ + UDP + dhurrin (EC 2.4.1.85; RXN-743)
   enzyme: UDP-glucose:p-hydroxymandelonitrile-O-glucosyltransferase, encoded by Manes.01G160600, Manes.03G068400, Manes.03G068500, Manes.06G086300, Manes.06G086500, Manes.12G132300, Manes.12G133000, Manes.15G098300

Genes (15): Manes.02G135700, Manes.02G135800, Manes.02G135900, Manes.04G045800, Manes.11G116900, Manes.13G021700, Manes.13G021800, Manes.01G160600, Manes.03G068400, Manes.03G068500, Manes.06G086300, Manes.06G086500, Manes.12G132300, Manes.12G133000, Manes.15G098300
